4 hydroxyphenylacetate catabolism in Sporomusa ovata DSM 2662
Subsystem of EMBL GEMs Sporomusa ovata DSM 2662, a genome-scale metabolic model of Sporomusa ovata DSM 2662. It holds 5 reactions and 2 genes.
The model file names no subsystems; reactions are grouped by the subsystem or pathway that their identifiers have in BiGG, VMH, KEGG or MetaCyc, so a group may be only a fragment of its pathway.

reaction | equation | compartment | EC | gene rule | PMID
3 4 dihydroxyphenylacetate 2 3 dioxygenase | O2 + 3-4-Dihydroxyphenylacetate => H+ + 2-Hydroxy-5-carboxymethylmuconate-Semialdehyde | cytosol | 1.13.11.15 | WP_021168792.1 | -
4 carboxy 2 hydroxymuconate 6 semialdehyde dehydrogenase | H2O + NAD+ + 2-Hydroxy-5-carboxymethylmuconate-Semialdehyde => 2 H+ + NADH + 5-Carboxymethyl-2-hydroxymuconate | cytosol | 1.2.1.60 | - | -
5 carboxy 2 oxohept 3 enedioate decarboxylation | H+ + 5-Carboxy-2-oxohept-3-enedioate => CO2 + 2-Hydroxyhepta-2-4-dienedioate | cytosol | - | WP_021167951.1 | -
2hh24dd hydratase | H2O + 2-Hydroxyhepta-2-4-dienedioate => 4-Hydroxy-2-ketopimelate | cytosol | - | - | -
4h2kpi Lyase | 4-Hydroxy-2-ketopimelate => Pyruvate + Succinic semialdehyde | cytosol | 4.1.2.52 | - | -

Genes: WP_021168792.1, WP_021167951.1